Organism: Arcticibacterium luteifluviistationis. Proteins placed by automatic annotation (unreviewed entries).

Member: N-acetylmuramic acid 6-phosphate etherase (EC 4.2.1.126). Genes: murQ (DJ013_17325, A0A2Z4GFJ6)
  N-acetyl-D-muramate 6-phosphate + H2O = N-acetyl-D-glucosamine 6-phosphate + (R)-lactate [RHEA:26410]

Pathway: N-acetylmuramate degradation (amino-sugar metabolism) in Arcticibacterium luteifluviistationis.
